Peptidoglycan recycling in Pseudomonas paraeruginosa

Class: Cell wall biogenesis. Proteins placed by automatic annotation (unreviewed entries).

Member: anhydro-N-acetylmuramic acid kinase (EC 2.7.1.170). Genes: anmK (CSB93_1954, A0A2R3ILH5)
  1,6-anhydro-N-acetyl-beta-muramate + ATP + H2O = N-acetyl-D-muramate 6-phosphate + ADP + H(+) [RHEA:24952]
Member: UDP-N-acetylmuramate L-alanyl-gamma-D-glutamyl-meso-2,6-diaminoheptanedioate ligase (EC 6.3.2.45). Genes: mpl (CSB93_2235, A0A2R3IN61)
  UDP-N-acetyl-alpha-D-muramate + L-alanyl-gamma-D-glutamyl-meso-2,6-diaminopimelate + ATP = UDP-N-acetyl-alpha-D-muramoyl-L-alanyl-gamma-D-glutamyl-meso-2,6-diaminopimelate + ADP + phosphate + H(+) [RHEA:29563]
Other members. Genes: nagZ (CSB93_3399, A0A2R3IMQ6)
